Pentose phosphate pathway in Actinomadura flavalba DSM 45200
Subsystem of EMBL GEMs Actinomadura flavalba DSM 45200, a genome-scale metabolic model of Actinomadura flavalba DSM 45200. It holds 10 reactions and 12 genes.
The model file names no subsystems; reactions are grouped by the subsystem or pathway that their identifiers have in BiGG, VMH, KEGG or MetaCyc, so a group may be only a fragment of its pathway.

reaction | equation | compartment | EC | gene rule | PMID
G6PDH2r: Glucose 6-phosphate dehydrogenase | D-Glucose 6-phosphate + NADP+ ⇌ 6-phospho-D-glucono-1,5-lactone + H+ + NADPH | cytosol | 1.1.1.49 | WP_026313914.1 | -
PGL: 6-phosphogluconolactonase | 6-phospho-D-glucono-1,5-lactone + H2O → 6-Phospho-D-gluconate + H+ | cytosol | 3.1.1.31 | WP_018656209.1 or WP_018656569.1 | -
EDD: 6-phosphogluconate dehydratase | 6-Phospho-D-gluconate → 2-Dehydro-3-deoxy-D-gluconate 6-phosphate + H2O | cytosol | 4.2.1.12 | WP_018656760.1 | -
EDA: 2-dehydro-3-deoxy-phosphogluconate aldolase | 2-Dehydro-3-deoxy-D-gluconate 6-phosphate → Glyceraldehyde 3-phosphate + Pyruvate | cytosol | 4.1.2.55 | WP_018656758.1 or WP_026313694.1 | -
TALA: Transaldolase | Glyceraldehyde 3-phosphate + Sedoheptulose 7-phosphate ⇌ D-Erythrose 4-phosphate + D-Fructose 6-phosphate | cytosol | 2.2.1.2 | WP_018656563.1 | -
TKT2: Transketolase | D-Erythrose 4-phosphate + D-Xylulose 5-phosphate ⇌ D-Fructose 6-phosphate + Glyceraldehyde 3-phosphate | cytosol | 2.2.1.1 | WP_081639930.1 | -
TKT1: Transketolase | Alpha-D-Ribose 5-phosphate + D-Xylulose 5-phosphate ⇌ Glyceraldehyde 3-phosphate + Sedoheptulose 7-phosphate | cytosol | 2.2.1.1 | WP_081639930.1 | -
GND: Phosphogluconate dehydrogenase | 6-Phospho-D-gluconate + NADP+ → CO2 + NADPH + D-Ribulose 5-phosphate | cytosol | 1.1.1.44 | WP_018654249.1 or WP_018657133.1 | -
RPE: Ribulose 5-phosphate 3-epimerase | D-Ribulose 5-phosphate ⇌ D-Xylulose 5-phosphate | cytosol | 5.1.3.1 | WP_018657329.1 | -
RPI: Ribose-5-phosphate isomerase | Alpha-D-Ribose 5-phosphate ⇌ D-Ribulose 5-phosphate | cytosol | 5.3.1.6 | WP_026313738.1 | -